Pathway: Thiamine metabolism - Pandoraea thiooxydans
KEGG pathway ptx00730
Organism: Pandoraea thiooxydans (Prokaryotes > Bacteria > Betaproteobacteria > Pandoraea)
Projected from a reference pathway through KEGG orthologs, so not all of it need apply to this organism.
Class: Metabolism > Metabolism of cofactors and vitamins

[Thiamine biosynthesis, prokaryotes, AIR (+ DXP/glycine) => TMP/TPP (module M00895, partly present)]
(1) Sulfur-carrier protein => Adenylyl-[sulfur-carrier protein]. Reaction R07459. No gene is listed for this step.
(2) Adenylyl-[sulfur-carrier protein] => Thiocarboxy-[sulfur-carrier protein]. Reaction R07461. No gene is listed for this step.
(3) New starting compound: Glycine => Iminoglycine. Glycine + Oxygen <=> Iminoglycine + Hydrogen peroxide (R07463, EC 1.4.3.19). Catalysed by glycine oxidase: ABW99_18315.
(4) 1-Deoxy-D-xylulose 5-phosphate + Iminoglycine + Thiocarboxy-[sulfur-carrier protein] => 2-[(2R,5Z)-2-Carboxy-4-methylthiazol-5(2H)-ylidene]ethyl phosphate. 1-Deoxy-D-xylulose 5-phosphate + Iminoglycine + Thiocarboxy-[sulfur-carrier protein] <=> 2-[(2R,5Z)-2-Carboxy-4-methylthiazol-5(2H)-ylidene]ethyl phosphate + Sulfur-carrier protein + 2 H2O (R10247, EC 2.8.1.10). Catalysed by thiazole synthase: ABW99_18325.
(5) 2-[(2R,5Z)-2-Carboxy-4-methylthiazol-5(2H)-ylidene]ethyl phosphate => 2-(2-Carboxy-4-methylthiazol-5-yl)ethyl phosphate. Reaction R09977. No gene is listed for this step.
(6) New starting compound: Aminoimidazole ribotide => 4-Amino-2-methyl-5-(phosphooxymethyl)pyrimidine. Aminoimidazole ribotide + S-Adenosyl-L-methionine <=> 4-Amino-2-methyl-5-(phosphooxymethyl)pyrimidine + 5'-Deoxyadenosine + L-Methionine + Formate + CO (R03472, EC 4.1.99.17). Catalysed by phosphomethylpyrimidine synthase: ABW99_01015.
(7) 4-Amino-2-methyl-5-(phosphooxymethyl)pyrimidine => 4-Amino-5-hydroxymethyl-2-methylpyrimidine diphosphate. ATP + 4-Amino-2-methyl-5-(phosphooxymethyl)pyrimidine <=> ADP + 4-Amino-5-hydroxymethyl-2-methylpyrimidine diphosphate (R04509, EC 2.7.4.7). Catalysed by hydroxymethylpyrimidine/phosphomethylpyrimidine kinase: ABW99_08450, ABW99_13255.
(8) 4-Amino-5-hydroxymethyl-2-methylpyrimidine diphosphate + 2-(2-Carboxy-4-methylthiazol-5-yl)ethyl phosphate => Thiamin monophosphate. 4-Amino-5-hydroxymethyl-2-methylpyrimidine diphosphate + 2-(2-Carboxy-4-methylthiazol-5-yl)ethyl phosphate <=> Thiamin monophosphate + Diphosphate + CO2 (R10712, EC 2.5.1.3). Catalysed by thiamine-phosphate pyrophosphorylase: ABW99_18330.
(9) Thiamin monophosphate => Thiamin diphosphate. ATP + Thiamin monophosphate <=> ADP + Thiamin diphosphate (R00617, EC 2.7.4.16). Catalysed by thiamine-monophosphate kinase: ABW99_13665.

[Thiamine salvage pathway, HMP/HET => TMP (module M00899, partly present)]
(1) 5-(2-Hydroxyethyl)-4-methylthiazole => 4-Methyl-5-(2-phosphooxyethyl)thiazole. Reaction R04448. No gene is listed for this step.
(2) New starting compound: 4-Amino-5-hydroxymethyl-2-methylpyrimidine => 4-Amino-2-methyl-5-(phosphooxymethyl)pyrimidine. ATP + 4-Amino-5-hydroxymethyl-2-methylpyrimidine <=> ADP + 4-Amino-2-methyl-5-(phosphooxymethyl)pyrimidine (R03471, EC 2.7.1.49). Catalysed by hydroxymethylpyrimidine/phosphomethylpyrimidine kinase: ABW99_08450, ABW99_13255.
(3) 4-Amino-2-methyl-5-(phosphooxymethyl)pyrimidine => 4-Amino-5-hydroxymethyl-2-methylpyrimidine diphosphate. Reaction R04509 (ABW99_08450, ABW99_13255), as in step 7 of module M00895.
(4) 4-Amino-5-hydroxymethyl-2-methylpyrimidine diphosphate + 4-Methyl-5-(2-phosphooxyethyl)thiazole => Thiamin monophosphate. 4-Amino-5-hydroxymethyl-2-methylpyrimidine diphosphate + 4-Methyl-5-(2-phosphooxyethyl)thiazole <=> Diphosphate + Thiamin monophosphate (R03223, EC 2.5.1.3). Catalysed by thiamine-phosphate pyrophosphorylase: ABW99_18330.

[Further reactions]
  Thiamin monophosphate => Thiamine. Thiamin monophosphate + H2O <=> Thiamine + Orthophosphate (R02135, EC 3.1.3.100). Catalysed by ribosome biogenesis GTPase / thiamine phosphate phosphatase: ABW99_10965.
  Thiamin diphosphate => Thiamin monophosphate. Thiamin diphosphate + H2O <=> Thiamin monophosphate + Orthophosphate (R00615, EC 3.6.1.-). Catalysed by ribosome biogenesis GTPase / thiamine phosphate phosphatase: ABW99_10965.
  Thiamin diphosphate => Thiamin triphosphate. Thiamin diphosphate + ADP <=> Thiamin triphosphate + AMP (R11319, EC 2.7.4.3). Catalysed by adenylate kinase: ABW99_19585.
  D-Glyceraldehyde 3-phosphate + Pyruvate => 1-Deoxy-D-xylulose 5-phosphate. Pyruvate + D-Glyceraldehyde 3-phosphate <=> 1-Deoxy-D-xylulose 5-phosphate + CO2 (R05636, EC 2.2.1.7). Catalysed by 1-deoxy-D-xylulose-5-phosphate synthase: ABW99_10555.
  [Enzyme]-cysteine + L-Cysteine => [Enzyme]-S-sulfanylcysteine. [Enzyme]-cysteine + L-Cysteine <=> [Enzyme]-S-sulfanylcysteine + L-Alanine (R07460, EC 2.8.1.7). Catalysed by cysteine desulfurase: ABW99_03055.
